Organism: Sporanaerobacter acetigenes DSM 13106. Proteins placed by automatic annotation (unreviewed entries).

Sub-pathway: glycine from L-serine
Step 1 of 1: glycine hydroxymethyltransferase (EC 2.1.2.1). Genes: glyA (SAMN02745180_01841, A0A1M5XVY1)
  (6R)-5,10-methylene-5,6,7,8-tetrahydrofolate + glycine + H2O = (6S)-5,6,7,8-tetrahydrofolate + L-serine [RHEA:15481]

Pathway: glycine biosynthesis (amino-acid biosynthesis) in Sporanaerobacter acetigenes DSM 13106.
